A KEGG organism pathway
Organism: Streptomyces chengbuensis (Prokaryotes > Bacteria > Actinomycetota > Streptomyces)
Derived from the reference map by orthology, which does not show that the pathway is active here.

Reactions:
* Squalene <=> Diploptene (R07322, EC 5.4.99.17). Catalysed by squalene-hopene/tetraprenyl-beta-curcumene cyclase: shc (QRN89_31175).
* Squalene => Diplopterol. Squalene + H2O <=> Diplopterol (R07323, EC 4.2.1.129). Catalysed by squalene-hopene/tetraprenyl-beta-curcumene cyclase: shc.
* trans,trans-Farnesyl diphosphate => (1E,4S,5E,7R)-Germacra-1(10),5-dien-11-ol. trans,trans-Farnesyl diphosphate + H2O <=> (1E,4S,5E,7R)-Germacra-1(10),5-dien-11-ol + Diphosphate (R07647, EC 4.2.3.22). Catalysed by germacradienol/geosmin synthase: QRN89_02240.
* (1E,4S,5E,7R)-Germacra-1(10),5-dien-11-ol => Geosmin. (1E,4S,5E,7R)-Germacra-1(10),5-dien-11-ol + H2O <=> Geosmin + Acetone (R09487, EC 4.1.99.16). Catalysed by germacradienol/geosmin synthase: QRN89_02240.
* trans,trans-Farnesyl diphosphate => (-)-Germacrene D. trans,trans-Farnesyl diphosphate <=> (-)-Germacrene D + Diphosphate (R07648, EC 4.2.3.75). Catalysed by germacradienol/geosmin synthase: QRN89_02240.

The pathway described above: Sesquiterpenoid and triterpenoid biosynthesis - Streptomyces chengbuensis
KEGG pathway sche00909
Class: Metabolism > Metabolism of terpenoids and polyketides
